# Photosynthesis > photophosphorylation > photosystem II > assembly > LHCII-stabilizing factor  (SEP3)

Organism: Carpinus fangiana
Source: MapMan bin assignment (PLAZA 5.0)

Genes assigned to this bin (2):
- Cfa012324
- Cfa013605

Identifier: 1.1.1.3.23
Parent bin: Photosynthesis > photophosphorylation > photosystem II > assembly
